Organism: Onishia taeanensis. Proteins placed by automatic annotation (unreviewed entries).

Member: glycerol-3-phosphate dehydrogenase [NAD(P)(+)] (EC 1.1.1.94); glycerol-3-phosphate dehydrogenase (NAD(+)) (EC 1.1.1.8). Genes: gpsA (SAMN05216571_101466, A0A1G7NIJ2)
  sn-glycerol 3-phosphate + NAD(+) = dihydroxyacetone phosphate + NADH + H(+) [RHEA:11092]
  sn-glycerol 3-phosphate + NADP(+) = dihydroxyacetone phosphate + NADPH + H(+) [RHEA:11096]

Pathway: glycerophospholipid metabolism (membrane lipid metabolism) in Onishia taeanensis.
